EMBL GEMs Meiothermus timidus DSM 17022: Folate biosynthesis
Organism: Meiothermus timidus DSM 17022
3 reactions and 3 genes.
The model file names no subsystems; reactions are grouped by the subsystem or pathway that their identifiers have in BiGG, VMH, KEGG or MetaCyc, so a group may be only a fragment of its pathway.

- Dihydroneopterin -> Glycolaldehyde + 2 Amino 4 hydroxy 6 hydroxymethyl 7 8 dihydropteridine in the cytosol. Dihydroneopterin aldolase, encoded by WP_018466849.1 or WP_018466851.1.
- 4-Aminobenzoate + 2 Amino 4 hydroxy 6 hydroxymethyl 7 8 dihydropteridine -> Dihydropteroate + H2O in the cytosol. Dihydropteroate synthase, encoded by WP_052606111.1.
- Chorismate + Ammonium -> 4-amino-4-deoxychorismate + H2O in the cytosol. PABB (EC 2.6.1.85), no gene assigned.

Genes: WP_018466849.1, WP_018466851.1, WP_052606111.1